# Arginine biosynthesis - Malurus melanocephalus (red-backed fairy wren)
KEGG pathway mmea00220
Organism: Malurus melanocephalus (red-backed fairy wren) (Eukaryotes > Animals > Birds > Passeriformes)
Derived from the reference map by orthology, which does not show that the pathway is active here.
Class: Metabolism > Amino acid metabolism

[Urea cycle (module M00029, complete in this genome)]
1) Ammonia => Carbamoyl phosphate. 2 ATP + Ammonia + CO2 + H2O <=> 2 ADP + Orthophosphate + Carbamoyl phosphate (R00149, EC 6.3.4.16). Catalysed by carbamoyl-phosphate synthase (ammonia): CPS1 (130588855).
2) Carbamoyl phosphate + L-Ornithine => L-Citrulline. Carbamoyl phosphate + L-Ornithine <=> Orthophosphate + L-Citrulline (R01398, EC 2.1.3.3). Catalysed by ornithine carbamoyltransferase: OTC (130581930).
3) L-Citrulline + L-Aspartate => N-(L-Arginino)succinate. ATP + L-Citrulline + L-Aspartate <=> AMP + Diphosphate + N-(L-Arginino)succinate (R01954, EC 6.3.4.5). Catalysed by argininosuccinate synthase: ASS1 (130581780).
4) N-(L-Arginino)succinate => L-Arginine + Fumarate. N-(L-Arginino)succinate <=> Fumarate + L-Arginine (R01086, EC 4.3.2.1). Catalysed by argininosuccinate lyase: ASL (130585156), 130585158.
5) L-Arginine => L-Ornithine + Urea. L-Arginine + H2O <=> L-Ornithine + Urea (R00551, EC 3.5.3.1). Catalysed by arginase: ARG2 (130574272).

[Further reactions]
* Ammonia => L-Glutamine. ATP + L-Glutamate + Ammonia <=> ADP + Orthophosphate + L-Glutamine (R00253, EC 6.3.1.2). Catalysed by glutamine synthetase: 130580691, GLUL (130583581).
* N-Acetylornithine => L-Ornithine. N-Acetylornithine + H2O <=> Acetate + L-Ornithine (R00669, EC 3.5.1.14). Catalysed by aminoacylase: ACY1 (130578572).
* L-Glutamate <=> Ammonia. L-Glutamate + NAD+ + H2O <=> 2-Oxoglutarate + Ammonia + NADH + H+ (R00243, EC 1.4.1.3). Catalysed by glutamate dehydrogenase (NAD(P)+): GLUD1 (130576629).
* L-Glutamate <=> Ammonia. L-Glutamate + NADP+ + H2O <=> 2-Oxoglutarate + Ammonia + NADPH + H+ (R00248, EC 1.4.1.3). Catalysed by glutamate dehydrogenase (NAD(P)+): GLUD1.
* L-Arginine <=> L-Citrulline. 2 L-Arginine + 4 Oxygen + 3 NADPH + 3 H+ <=> 2 Nitric oxide + 2 L-Citrulline + 3 NADP+ + 4 H2O (R00557, EC 1.14.13.39). Catalysed by nitric-oxide synthase, brain: NOS1 (130580139); nitric-oxide synthase, inducible: NOS2 (130581382); nitric-oxide synthase, endothelial: NOS3 (130574590).
* L-Glutamine => Ammonia. L-Glutamine + H2O <=> L-Glutamate + Ammonia (R00256, EC 3.5.1.2). Catalysed by glutaminase: GLS (130578188).
* 2-Oxoglutarate => L-Glutamate. L-Alanine + 2-Oxoglutarate <=> Pyruvate + L-Glutamate (R00258, EC 2.6.1.2). Catalysed by alanine transaminase: GPT2 (130579106).
* 2-Oxoglutarate => L-Glutamate. L-Aspartate + 2-Oxoglutarate <=> Oxaloacetate + L-Glutamate (R00355, EC 2.6.1.1). Catalysed by aspartate aminotransferase, cytoplasmic: GOT1 (130582181); aspartate aminotransferase, mitochondrial: GOT2 (130579583).

[Modules complete in this genome]
* Urea cycle (M00029)
* Arginine biosynthesis, ornithine => arginine (M00844)
